Pathway: Valine, leucine and isoleucine degradation - Shewanella inventionis
KEGG pathway sinv00280
Organism: Shewanella inventionis (Prokaryotes > Bacteria > other Gammaproteobacteria > Shewanella)
Projected from a reference pathway through KEGG orthologs, so not all of it need apply to this organism.
Class: Metabolism > Amino acid metabolism

[Leucine degradation, leucine => acetoacetate + acetyl-CoA (module M00036, complete in this genome)]
Step 1: L-Leucine <=> 4-Methyl-2-oxopentanoate. L-Leucine + 2-Oxoglutarate <=> 4-Methyl-2-oxopentanoate + L-Glutamate (R01090, EC 2.6.1.42). Catalysed by branched-chain amino acid aminotransferase: K8B83_21355.
Step 2: 4-Methyl-2-oxopentanoate + Enzyme N6-(lipoyl)lysine => [Dihydrolipoyllysine-residue (2-methylpropanoyl)transferase] S-(3-methylbutanoyl)dihydrolipoyllysine. 4-Methyl-2-oxopentanoate + Thiamin diphosphate <=> 3-Methyl-1-hydroxybutyl-ThPP + CO2 (R07601, EC 1.2.4.4). Catalysed by 2-oxoisovalerate dehydrogenase E1 component subunit alpha: K8B83_12130; 2-oxoisovalerate dehydrogenase E1 component subunit beta: K8B83_12135; 2-oxoisovalerate dehydrogenase E1 component: K8B83_13010. Then: 3-Methyl-1-hydroxybutyl-ThPP + Enzyme N6-(lipoyl)lysine <=> [Dihydrolipoyllysine-residue (2-methylpropanoyl)transferase] S-(3-methylbutanoyl)dihydrolipoyllysine + Thiamin diphosphate (R07602, EC 1.2.4.4). Catalysed by 2-oxoisovalerate dehydrogenase E1 component subunit alpha: K8B83_12130; 2-oxoisovalerate dehydrogenase E1 component subunit beta: K8B83_12135; 2-oxoisovalerate dehydrogenase E1 component: K8B83_13010.
Step 3: [Dihydrolipoyllysine-residue (2-methylpropanoyl)transferase] S-(3-methylbutanoyl)dihydrolipoyllysine => 3-Methylbutanoyl-CoA + Enzyme N6-(dihydrolipoyl)lysine. 3-Methylbutanoyl-CoA + Enzyme N6-(dihydrolipoyl)lysine <=> CoA + [Dihydrolipoyllysine-residue (2-methylpropanoyl)transferase] S-(3-methylbutanoyl)dihydrolipoyllysine (R04097, EC 2.3.1.168). Catalysed by 2-oxoisovalerate dehydrogenase E2 component (dihydrolipoyl transacylase): K8B83_12140.
Step 4: Enzyme N6-(dihydrolipoyl)lysine => Enzyme N6-(lipoyl)lysine. Enzyme N6-(dihydrolipoyl)lysine + NAD+ <=> Enzyme N6-(lipoyl)lysine + NADH + H+ (R07618, EC 1.8.1.4). Catalysed by dihydrolipoyl dehydrogenase: lpdA (K8B83_04070).
Step 5: From the product of step 3: 3-Methylbutanoyl-CoA => 3-Methylcrotonyl-CoA. 3-Methylbutanoyl-CoA + FAD <=> 3-Methylcrotonyl-CoA + FADH2 (R04095, EC 1.3.8.4, 1.3.8.7). Catalysed by acyl-CoA dehydrogenase: K8B83_12530, K8B83_13725; isovaleryl-CoA dehydrogenase: K8B83_16935.
Step 6: 3-Methylcrotonyl-CoA => 3-Methylglutaconyl-CoA. ATP + 3-Methylcrotonyl-CoA + HCO3- <=> ADP + Orthophosphate + 3-Methylglutaconyl-CoA (R04138, EC 6.4.1.4). Catalysed by 3-methylcrotonyl-CoA carboxylase alpha subunit: K8B83_16950; 3-methylcrotonyl-CoA carboxylase beta subunit: K8B83_16940.
Step 7: 3-Methylglutaconyl-CoA <=> (S)-3-Hydroxy-3-methylglutaryl-CoA. (S)-3-Hydroxy-3-methylglutaryl-CoA <=> 3-Methylglutaconyl-CoA + H2O (R02085, EC 4.2.1.18). Catalysed by methylglutaconyl-CoA hydratase: K8B83_16945.
Step 8: (S)-3-Hydroxy-3-methylglutaryl-CoA => Acetoacetate. (S)-3-Hydroxy-3-methylglutaryl-CoA <=> Acetyl-CoA + Acetoacetate (R01360, EC 4.1.3.4). Catalysed by hydroxymethylglutaryl-CoA lyase: K8B83_16955.

[Further reactions]
  L-Leucine <=> 4-Methyl-2-oxopentanoate. L-Leucine + H2O + NAD+ <=> 4-Methyl-2-oxopentanoate + Ammonia + NADH + H+ (R01088, EC 1.4.1.9). Catalysed by leucine dehydrogenase: K8B83_13985.
  3-Methyl-2-oxobutanoic acid + Thiamin diphosphate => 2-Methyl-1-hydroxypropyl-ThPP. 3-Methyl-2-oxobutanoic acid + Thiamin diphosphate <=> 2-Methyl-1-hydroxypropyl-ThPP + CO2 (R07599, EC 1.2.4.4). Catalysed by 2-oxoisovalerate dehydrogenase E1 component subunit alpha: K8B83_12130; 2-oxoisovalerate dehydrogenase E1 component subunit beta: K8B83_12135; 2-oxoisovalerate dehydrogenase E1 component: K8B83_13010.
  2-Methyl-1-hydroxypropyl-ThPP + Enzyme N6-(lipoyl)lysine <=> [Dihydrolipoyllysine-residue (2-methylpropanoyl)transferase] S-(2-methylpropanoyl)dihydrolipoyllysine + Thiamin diphosphate (R07600, EC 1.2.4.4). Catalysed by 2-oxoisovalerate dehydrogenase E1 component subunit alpha: K8B83_12130; 2-oxoisovalerate dehydrogenase E1 component subunit beta: K8B83_12135; 2-oxoisovalerate dehydrogenase E1 component: K8B83_13010.
  (S)-3-Methyl-2-oxopentanoic acid + Thiamin diphosphate => 2-Methyl-1-hydroxybutyl-ThPP. (S)-3-Methyl-2-oxopentanoic acid + Thiamin diphosphate <=> 2-Methyl-1-hydroxybutyl-ThPP + CO2 (R07603, EC 1.2.4.4). Catalysed by 2-oxoisovalerate dehydrogenase E1 component subunit alpha: K8B83_12130; 2-oxoisovalerate dehydrogenase E1 component subunit beta: K8B83_12135; 2-oxoisovalerate dehydrogenase E1 component: K8B83_13010.
  Enzyme N6-(lipoyl)lysine + 2-Methyl-1-hydroxybutyl-ThPP => [Dihydrolipoyllysine-residue (2-methylpropanoyl)transferase] S-(2-methylbutanoyl)dihydrolipoyllysine + Thiamin diphosphate. 2-Methyl-1-hydroxybutyl-ThPP + Enzyme N6-(lipoyl)lysine <=> [Dihydrolipoyllysine-residue (2-methylpropanoyl)transferase] S-(2-methylbutanoyl)dihydrolipoyllysine + Thiamin diphosphate (R07604, EC 1.2.4.4). Catalysed by 2-oxoisovalerate dehydrogenase E1 component subunit alpha: K8B83_12130; 2-oxoisovalerate dehydrogenase E1 component subunit beta: K8B83_12135; 2-oxoisovalerate dehydrogenase E1 component: K8B83_13010.
  [Dihydrolipoyllysine-residue (2-methylpropanoyl)transferase] S-(2-methylbutanoyl)dihydrolipoyllysine => (S)-2-Methylbutanoyl-CoA + Enzyme N6-(dihydrolipoyl)lysine. (S)-2-Methylbutanoyl-CoA + Enzyme N6-(dihydrolipoyl)lysine <=> CoA + [Dihydrolipoyllysine-residue (2-methylpropanoyl)transferase] S-(2-methylbutanoyl)dihydrolipoyllysine (R03174, EC 2.3.1.168). Catalysed by 2-oxoisovalerate dehydrogenase E2 component (dihydrolipoyl transacylase): K8B83_12140.
  (S)-2-Methylbutanoyl-CoA => 2-Methylbut-2-enoyl-CoA. (S)-2-Methylbutanoyl-CoA + Acceptor <=> 2-Methylbut-2-enoyl-CoA + Reduced acceptor (R03172, EC 1.3.8.7). Catalysed by acyl-CoA dehydrogenase: K8B83_12530, K8B83_13725.
  2-Methylbut-2-enoyl-CoA => (2S,3S)-3-Hydroxy-2-methylbutanoyl-CoA. (2S,3S)-3-Hydroxy-2-methylbutanoyl-CoA <=> 2-Methylbut-2-enoyl-CoA + H2O (R04204, EC 4.2.1.17). Catalysed by 3-hydroxyacyl-CoA dehydrogenase / enoyl-CoA hydratase / 3-hydroxybutyryl-CoA epimerase: fadJ (K8B83_16585); 3-hydroxyacyl-CoA dehydrogenase / enoyl-CoA hydratase / 3-hydroxybutyryl-CoA epimerase / enoyl-CoA isomerase: fadB (K8B83_02245).
  (2S,3S)-3-Hydroxy-2-methylbutanoyl-CoA <=> 2-Methylacetoacetyl-CoA. (2S,3S)-3-Hydroxy-2-methylbutanoyl-CoA + NAD+ <=> 2-Methylacetoacetyl-CoA + NADH + H+ (R04203, EC 1.1.1.35). Catalysed by 3-hydroxyacyl-CoA dehydrogenase / enoyl-CoA hydratase / 3-hydroxybutyryl-CoA epimerase: fadJ; 3-hydroxyacyl-CoA dehydrogenase / enoyl-CoA hydratase / 3-hydroxybutyryl-CoA epimerase / enoyl-CoA isomerase: fadB.
  2-Methylacetoacetyl-CoA => Propanoyl-CoA + Acetyl-CoA. Propanoyl-CoA + Acetyl-CoA <=> CoA + 2-Methylacetoacetyl-CoA (R00927, EC 2.3.1.16). Catalysed by acetyl-CoA acyltransferase: fadA (K8B83_02240), K8B83_12560, fadI (K8B83_16590).
  Acetyl-CoA <=> Acetoacetyl-CoA. 2 Acetyl-CoA <=> CoA + Acetoacetyl-CoA (R00238, EC 2.3.1.16, 2.3.1.9). Catalysed by acetyl-CoA C-acetyltransferase: K8B83_12560, K8B83_09845; acetyl-CoA acyltransferase: fadA, K8B83_12560, fadI.
  [Dihydrolipoyllysine-residue (2-methylpropanoyl)transferase] S-(2-methylpropanoyl)dihydrolipoyllysine => 2-Methylpropanoyl-CoA + Enzyme N6-(dihydrolipoyl)lysine. 2-Methylpropanoyl-CoA + Enzyme N6-(dihydrolipoyl)lysine <=> CoA + [Dihydrolipoyllysine-residue (2-methylpropanoyl)transferase] S-(2-methylpropanoyl)dihydrolipoyllysine (R02662, EC 2.3.1.168). Catalysed by 2-oxoisovalerate dehydrogenase E2 component (dihydrolipoyl transacylase): K8B83_12140.
  2-Methylpropanoyl-CoA => 2-Methylprop-2-enoyl-CoA. 2-Methylpropanoyl-CoA + Acceptor <=> 2-Methylprop-2-enoyl-CoA + Reduced acceptor (R02661, EC 1.3.8.7). Catalysed by acyl-CoA dehydrogenase: K8B83_12530, K8B83_13725.
  2-Methylprop-2-enoyl-CoA => (S)-3-Hydroxyisobutyryl-CoA. 2-Methylprop-2-enoyl-CoA + H2O <=> (S)-3-Hydroxyisobutyryl-CoA (R04224, EC 4.2.1.17). Catalysed by 3-hydroxyacyl-CoA dehydrogenase / enoyl-CoA hydratase / 3-hydroxybutyryl-CoA epimerase: fadJ; 3-hydroxyacyl-CoA dehydrogenase / enoyl-CoA hydratase / 3-hydroxybutyryl-CoA epimerase / enoyl-CoA isomerase: fadB.
  (S)-3-Hydroxyisobutyrate <=> (S)-Methylmalonate semialdehyde. (S)-3-Hydroxyisobutyrate + NAD+ <=> (S)-Methylmalonate semialdehyde + NADH + H+ (R05066, EC 1.1.1.31). Catalysed by 3-hydroxyisobutyrate dehydrogenase: mmsB (K8B83_09870).
  3-Methylcrotonyl-CoA <=> 3-Hydroxyisovaleryl-CoA. 3-Hydroxyisovaleryl-CoA <=> 3-Methylcrotonyl-CoA + H2O (R04137, EC 4.2.1.17). Catalysed by 3-hydroxyacyl-CoA dehydrogenase / enoyl-CoA hydratase / 3-hydroxybutyryl-CoA epimerase: fadJ; 3-hydroxyacyl-CoA dehydrogenase / enoyl-CoA hydratase / 3-hydroxybutyryl-CoA epimerase / enoyl-CoA isomerase: fadB.
  Acetoacetate <=> Acetoacetyl-CoA. Succinyl-CoA + Acetoacetate <=> Succinate + Acetoacetyl-CoA (R00410, EC 2.8.3.5). Catalysed by 3-oxoacid CoA-transferase subunit A: K8B83_16960; 3-oxoacid CoA-transferase subunit B: K8B83_16965.
  L-Valine <=> 3-Methyl-2-oxobutanoic acid. L-Valine + 2-Oxoglutarate <=> 3-Methyl-2-oxobutanoic acid + L-Glutamate (R01214, EC 2.6.1.42). Catalysed by branched-chain amino acid aminotransferase: K8B83_21355.
  L-Valine <=> 3-Methyl-2-oxobutanoic acid. L-Valine + H2O + NAD+ <=> 3-Methyl-2-oxobutanoic acid + Ammonia + NADH + H+ (R01434, EC 1.4.1.9). Catalysed by leucine dehydrogenase: K8B83_13985.
  2-Methyl-3-oxopropanoate => Propanoyl-CoA. 2-Methyl-3-oxopropanoate + CoA + NAD+ <=> Propanoyl-CoA + CO2 + NADH + H+ (R00922, EC 1.2.1.27). Catalysed by malonate-semialdehyde dehydrogenase (acetylating) / methylmalonate-semialdehyde dehydrogenase: K8B83_09850, K8B83_18645.
  L-Isoleucine <=> (S)-3-Methyl-2-oxopentanoic acid. L-Isoleucine + 2-Oxoglutarate <=> (S)-3-Methyl-2-oxopentanoic acid + L-Glutamate (R02199, EC 2.6.1.42). Catalysed by branched-chain amino acid aminotransferase: K8B83_21355.
  L-3-Aminoisobutanoate <=> (S)-Methylmalonate semialdehyde. L-Alanine + (S)-Methylmalonate semialdehyde <=> Pyruvate + L-3-Aminoisobutanoate (R04187, EC 2.6.1.18). Catalysed by beta-alanine--pyruvate transaminase: K8B83_18640.
  L-3-Aminoisobutanoate <=> (S)-Methylmalonate semialdehyde. L-3-Aminoisobutanoate + 2-Oxoglutarate <=> (S)-Methylmalonate semialdehyde + L-Glutamate (R04188, EC 2.6.1.22). Catalysed by 4-aminobutyrate aminotransferase / (S)-3-amino-2-methylpropionate transaminase / 5-aminovalerate transaminase: gabT (K8B83_18520).

[Modules complete in this genome]
  Leucine degradation, leucine => acetoacetate + acetyl-CoA (M00036)
